Organism: Triticum dicoccoides
Source: MapMan bin assignment (PLAZA 5.0)

Genes assigned to this bin (92):
- TRIDC2BG061720
- TRIDC4AG025880
- TRIDC3BG065900
- LOC119335194 (ervatamin-C-like)
- TRIDC4BG009370
- TRIDC6BG027300
- TRIDC2AG078740
- TRIDC4BG006380
- LOC119284008 (ervatamin-B-like)
- LOC119333456 (aminopeptidase P2-like)
- TRIDC3AG018730
- TRIDC2BG006590
- LOC119324618 (ervatamin-B-like)
- LOC119352314 (ervatamin-B-like)
- TRIDC2AG058710
- LOC119275400 (ervatamin-B-like)
- LOC119296035 (aminopeptidase P1-like)
- TRIDC5AG003340
- TRIDC3AG058660
- TRIDC1AG024130
- LOC119271587 (ervatamin-C-like)
- TRIDC2BG028890
- TRIDC7AG027630
- LOC119272570 (cysteine proteinase EP-B 2-like)
- LOC119272565 (cysteine proteinase EP-B 2-like)
- LOC119346470 (ervatamin-B-like)
- LOC119314685 (ervatamin-C-like)
- TRIDC2BG064270
- DOT2 (SART-1 family)
- LOC119302939 (ervatamin-B-like)
- TRIDC2BG007150
- TRIDC5BG003200
- LOC119325258 (vignain-like)
- LOC119267563 (ervatamin-B-like)
- TRIDC2BG007140
- TRIDC7BG075710
- LOC119330290 (ervatamin-B-like)
- TRIDC4BG061330
- TRIDC1BG064820
- TRIDC1AG033730
- LOC119342151 (lysosomal Pro-X carboxypeptidase-like)
- LOC119285881 (acylamino-acid-releasing enzyme 1-like)
- LOC119297238 (ervatamin-B-like)
- TRIDC4AG046970
- TRIDC2AG068840
- TRIDC2AG060770
- TRIDC1BG032460
- TRIDC1BG054200
- TRIDC2BG007050
- TRIDC6BG004520
- LOC119311427 (ervatamin-C-like)
- TRIDC2BG064280
- TRIDC7BG025630
- LOC119368793 (ervatamin-C-like)
- TRIDC4AG062550
- TRIDC4BG063230
- TRIDC6AG052180
- TRIDC2AG060760
- TRIDC3AG018790
- TRIDC5BG029000
- TRIDC2AG006080
- TRIDC1BG004190
- TRIDC6AG013350
- LOC119322638 (acylamino-acid-releasing enzyme 2-like)
- LOC119351857 (zingipain-2-like)
- TRIDC3BG065910
- TRIDC2AG039350
- LOC119311698 (zingipain-2-like)
- LOC119335275 (ervatamin-C-like)
- TRIDC6BG018650
- LOC119319613 (acylamino-acid-releasing enzyme 2-like)
- TRIDC6AG004790
- TRIDC5AG075720
- TRIDC6AG021620
- TRIDC2BG077690
- LOC119281923 (cysteine proteinase EP-B 2-like)
- LOC119294957 (cathepsin B-like protease 2)
- LOC119330150 (senescence-specific cysteine protease SAG39-like)
- LOC119275402 (ervatamin-B-like)
- TRIDC2AG006250
- LOC119281326 (ervatamin-B-like)
- TRIDC2BG007060
- LOC119297237 (ervatamin-B-like)
- LOC119330804 (ervatamin-B-like)
- TRIDC1AG064840
- LOC119325211 (ervatamin-C-like)
- LOC119311621 (ervatamin-B-like)
- TRIDC4AG021080
- LOC119351024 (thiol protease SEN102-like)
- LOC119352334 (ervatamin-C-like)
- TRIDC3AG058670
- TRIDC3AG042170

MapMan bin: Enzyme classification > EC_3 hydrolases > EC_3.4 hydrolase acting on peptide bond (peptidase)
Identifier: 50.3.4
Parent bin: Enzyme classification > EC_3 hydrolases
